EMBL GEMs Zimmermannella alba NBRC 15616: Glycine and Serine Metabolism
Organism: Zimmermannella alba NBRC 15616
9 reactions and 9 genes.
The model file names no subsystems; reactions are grouped by the subsystem or pathway that their identifiers have in BiGG, VMH, KEGG or MetaCyc, so a group may be only a fragment of its pathway.

1. D-serine dehydrogenase (DSERDHr)
   Nicotinamide adenine dinucleotide phosphate + D-Serine ⇌ 2-Aminomalonate semialdehyde + H+ + Nicotinamide adenine dinucleotide phosphate - reduced  (cytosol)
   Genes: WP_066078498.1

2. L-serine dehydrogenase (LSERDHr), EC 1.1.1.276
   Nicotinamide adenine dinucleotide phosphate + L-Serine ⇌ 2-Aminomalonate semialdehyde + H+ + Nicotinamide adenine dinucleotide phosphate - reduced  (cytosol)
   Genes: WP_066078498.1 or WP_066082537.1

3. Glycerate kinase (GLYCK2), EC 2.7.1.31
   ATP + (R)-Glycerate → D-Glycerate 2-phosphate + ADP + H+  (cytosol)

4. Phosphoglycerate dehydrogenase (PGCD), EC 1.1.1.95
   3-Phospho-D-glycerate + Nicotinamide adenine dinucleotide → 3-Phosphohydroxypyruvate + H+ + Nicotinamide adenine dinucleotide - reduced  (cytosol)
   Genes: WP_066078743.1 or WP_066079993.1

5. Phosphoserine transaminase (PSERT), EC 2.6.1.52
   3-Phosphohydroxypyruvate + L-Glutamate → 2-Oxoglutarate + O-Phospho-L-serine  (cytosol)
   Genes: WP_066082078.1

6. Phosphoserine phosphatase (L-serine) (PSP_L), EC 3.1.3.3
   H2O + O-Phospho-L-serine → Phosphate + L-Serine  (cytosol)
   Genes: WP_066079197.1

7. Glycine hydroxymethyltransferase, reversible (GHMT2r), EC 2.1.2.1
   L-Serine + 5,6,7,8-Tetrahydrofolate ⇌ Glycine + H2O + 5,10-Methylenetetrahydrofolate  (cytosol)
   Genes: WP_066082465.1

8. L-serine deaminase (SERD_L), EC 4.3.1.19
   L-Serine → Ammonium + Pyruvate  (cytosol)
   Genes: WP_066080518.1 or WP_083522986.1

9. Sarcosine oxidase (SARCOX), EC 1.5.3.1
   H2O + O2 + Sarcosine → Formaldehyde + Glycine + Hydrogen peroxide  (cytosol)